UDP-alpha-D-glucuronate biosynthesis in Anaerovirgula multivorans

Class: Nucleotide-sugar biosynthesis. Proteins placed by automatic annotation (unreviewed entries).

Sub-pathway: UDP-alpha-D-glucuronate from UDP-alpha-D-glucose
Step 1 of 1: UDP-glucose 6-dehydrogenase (EC 1.1.1.22). Genes: SAMN05446037_1007110 (A0A239DDU1), SAMN05446037_10106 (A0A239EFI8)
  UDP-alpha-D-glucose + 2 NAD(+) + H2O = UDP-alpha-D-glucuronate + 2 NADH + 3 H(+) [RHEA:23596]
